Glycolate biosynthesis in Bradyrhizobium ivorense

Class: Organic acid metabolism. Proteins placed by automatic annotation (unreviewed entries).

Sub-pathway: glycolate from 2-phosphoglycolate
Step 1 of 1: phosphoglycolate phosphatase (EC 3.1.3.18). Genes: gph_2 (CI1B_42980, A0A508TAZ9)
  2-phosphoglycolate + H2O = glycolate + phosphate [RHEA:14369]
